Organism: Marchantia polymorpha
Source: MapMan bin assignment (PLAZA 5.0)

Genes assigned to this bin (1):
- Mapoly0239s0006

MapMan bin: Cytoskeleton organisation > microtubular network > microtubule Tubulin heterodimer formation > Augmin gamma-Tubulin Ring Complex recruiting complex > component AUG1
Identifier: 20.1.2.2.1
Parent bin: Cytoskeleton organisation > microtubular network > microtubule Tubulin heterodimer formation > Augmin gamma-Tubulin Ring Complex recruiting complex
